A KEGG organism pathway
Organism: Paenibacillus albus (Prokaryotes > Bacteria > Bacilli > Paenibacillus)
Derived from the reference map by orthology, which does not show that the pathway is active here.

[Interactions and regulation (reference wiring, genes placed by orthology)]
EJC50_12325 [comP] activates EJC50_12330 [comA] by phosphorylation.
EJC50_05075 [spo0F]/EJC50_21330 [spo0F] activates spo0A by phosphorylation.
EJC50_23285 [spo0B] activates spo0A by phosphorylation.

[Genes]
EJC50_21620: RNA chaperone Hfq [K03666]
trpE (EJC50_14460): anthranilate synthase component I [K01657; EC 4.1.3.27]
EJC50_08035: response regulator [K07667]
EJC50_29250: antibiotic biosynthesis monooxygenase [K11530; EC 5.3.1.32]
EJC50_18340: extracellular solute-binding protein [K02055]
EJC50_18330: ABC transporter permease subunit [K02053]
EJC50_18345: ABC transporter permease subunit [K02054]
EJC50_18335: ABC transporter ATP-binding protein [K02052]
EJC50_07075: long-chain fatty acid--CoA ligase [K01897; EC 6.2.1.3]
EJC50_02495: Crp/Fnr family transcriptional regulator [K10914]
EJC50_19465: Crp/Fnr family transcriptional regulator [K10914]
EJC50_23415: Crp/Fnr family transcriptional regulator [K10914]
EJC50_04600: beta-mannosidase [K01218; EC 3.2.1.78]
EJC50_20450: beta-mannosidase [K01218; EC 3.2.1.78]
EJC50_02315: GTP cyclohydrolase II [K01497; EC 3.5.4.25]
ribD (EJC50_14160): bifunctional diaminohydroxyphosphoribosylaminopyrimidine deaminase/5-amino-6-(5-phosphoribosylamino)uracil reductase RibD [K11752; EC 3.5.4.26, 1.1.1.193]
EJC50_17830: DMT family transporter [K09936]
EJC50_17840: DMT family transporter [K09936]
EJC50_10940: hypothetical protein [K07813]
EJC50_19155: response regulator transcription factor [K14983]
EJC50_14895: peptide ABC transporter substrate-binding protein [K15580]
EJC50_14900: ABC transporter permease [K15581]
EJC50_14905: ABC transporter permease [K15582]
EJC50_14910: ABC transporter ATP-binding protein [K15583]
EJC50_14915: dipeptide ABC transporter ATP-binding protein [K10823]
EJC50_05835: ABC transporter substrate-binding protein [K02035]
EJC50_18535: ABC transporter substrate-binding protein [K02035]
EJC50_27790: peptide ABC transporter substrate-binding protein [K02035]
EJC50_05840: ABC transporter permease [K02033]
EJC50_18540: ABC transporter permease [K02033]
EJC50_27785: ABC transporter permease [K02033]
EJC50_05845: ABC transporter permease [K02034]
EJC50_16895: ABC transporter permease [K02034]
EJC50_17805: ABC transporter permease subunit [K02034]
EJC50_18545: ABC transporter permease [K02034]
EJC50_27780: ABC transporter permease [K02034]
EJC50_05850: ABC transporter ATP-binding protein [K02031]
EJC50_18550: ABC transporter ATP-binding protein [K02031]
EJC50_27775: ABC transporter ATP-binding protein [K02031]
EJC50_05855: ABC transporter ATP-binding protein [K02032]
EJC50_18555: ABC transporter ATP-binding protein [K02032]
EJC50_27770: dipeptide ABC transporter ATP-binding protein [K02032]
yidC (EJC50_03660): membrane protein insertase YidC [K03217]
yidC (EJC50_04575): membrane protein insertase YidC [K03217]
EJC50_12325: hypothetical protein [K07680; EC 2.7.13.3]
EJC50_12330: response regulator transcription factor [K07691]
secE (EJC50_01225): preprotein translocase subunit SecE [K03073]
secG (EJC50_05375): preprotein translocase subunit SecG [K03075]
secY (EJC50_01050): preprotein translocase subunit SecY [K03076]
yajC (EJC50_23200): preprotein translocase subunit YajC [K03210]
secA (EJC50_01505): preprotein translocase subunit SecA [K03070; EC 7.4.2.8]
ftsY (EJC50_15000): signal recognition particle-docking protein FtsY [K03110]
EJC50_15010: signal recognition particle protein [K03106; EC 3.6.5.4]
EJC50_01760: response regulator transcription factor [K07692]
EJC50_05075: response regulator [K02490]
EJC50_21330: response regulator [K02490]
EJC50_23285: histidine kinase [K06375; EC 2.7.-.-]
spo0A (EJC50_13995): sporulation transcription factor Spo0A [K07699]
EJC50_25435: XRE family transcriptional regulator [K20480]

This pathway is Quorum sensing - Paenibacillus albus.
KEGG pathway palb02024
Class: Cellular Processes > Cellular community - prokaryotes
